Organism: Zoysia japonica ssp. nagirizaki
Source: MapMan bin assignment (PLAZA 5.0)

Genes assigned to this bin (1):
- Zjn_sc00015.1.g05030.1.am.mkhc

MapMan bin: Protein translocation > peroxisome > importomer translocation system > cargo-receptor system > component Pex5
Identifier: 23.4.1.1.1
Parent bin: Protein translocation > peroxisome > importomer translocation system > cargo-receptor system
